Organism: Cryobacterium psychrophilum. Proteins placed by automatic annotation (unreviewed entries).

Sub-pathway: L-valine from pyruvate
Step 1 of 4: acetolactate synthase (EC 2.2.1.6). Genes: ilvN (E3T53_10320, A0A4Y8KLY0), E3T53_10325 (A0A4Y8KNK0)
  2 pyruvate + H(+) = (2S)-2-acetolactate + CO2 [RHEA:25249]
Step 2 of 4: ketol-acid reductoisomerase (NADP(+)) (EC 1.1.1.86); ketol-acid reductoisomerase [NAD(P)(+)] (EC 1.1.1.383). Genes: ilvC (E3T53_10315, A0A4Y8KQ76)
  (2R)-2,3-dihydroxy-3-methylbutanoate + NADP(+) = (2S)-2-acetolactate + NADPH + H(+) [RHEA:22068]
  (2R,3R)-2,3-dihydroxy-3-methylpentanoate + NADP(+) = (S)-2-ethyl-2-hydroxy-3-oxobutanoate + NADPH + H(+) [RHEA:13493]
Step 3 of 4: dihydroxy-acid dehydratase (EC 4.2.1.9). Genes: ilvD (E3T53_10330, A0A4Y8KLZ0)
  (2R,3R)-2,3-dihydroxy-3-methylpentanoate = (S)-3-methyl-2-oxopentanoate + H2O [RHEA:27694]
  (2R)-2,3-dihydroxy-3-methylbutanoate = 3-methyl-2-oxobutanoate + H2O [RHEA:24809]
Step 4 of 4: branched-chain-amino-acid transaminase (EC 2.6.1.42). Genes: E3T53_10240 (A0A4Y8KRL5)
  L-valine + 2-oxoglutarate = 3-methyl-2-oxobutanoate + L-glutamate [RHEA:24813]
  L-isoleucine + 2-oxoglutarate = (S)-3-methyl-2-oxopentanoate + L-glutamate [RHEA:24801]
  L-leucine + 2-oxoglutarate = 4-methyl-2-oxopentanoate + L-glutamate [RHEA:18321]

Pathway: L-valine biosynthesis (amino-acid biosynthesis) in Cryobacterium psychrophilum.
